Organism: Lacimicrobium alkaliphilum YelD216, genome GCF_001466725.1 (Gammaproteobacteria); 6 of 6 orthologous groups of one pathway present.

- RnfA, Na+-translocating ferredoxin:NAD+ oxidoreductase RNF, RnfA subunit (COG4657; EC 7.2.1.2): AT746_RS05585 (WP_062477620.1, 193 aa)
  2 reduced [2Fe-2S]-[ferredoxin] + Na(+)(in) + NAD(+) + H(+) = 2 oxidized [2Fe-2S]-[ferredoxin] + Na(+)(out) + NADH
- RnfB, Na+-translocating ferredoxin:NAD+ oxidoreductase RNF, RnfB subunit (COG2878; EC 7.2.1.2): AT746_RS05580 (WP_062477617.1, 184 aa)
  2 reduced [2Fe-2S]-[ferredoxin] + Na(+)(in) + NAD(+) + H(+) = 2 oxidized [2Fe-2S]-[ferredoxin] + Na(+)(out) + NADH
- RnfC, Na+-translocating ferredoxin:NAD+ oxidoreductase  RNF, RnfC subunit (COG4656; EC 7.2.1.2): AT746_RS05575 (WP_062477612.1, 697 aa)
  2 reduced [2Fe-2S]-[ferredoxin] + Na(+)(in) + NAD(+) + H(+) = 2 oxidized [2Fe-2S]-[ferredoxin] + Na(+)(out) + NADH
- RnfD, Na+-translocating ferredoxin:NAD+ oxidoreductase  RNF, RnfD subunit (COG4658; EC 7.2.1.2): AT746_RS05570 (WP_062477610.1, 358 aa)
  2 reduced [2Fe-2S]-[ferredoxin] + Na(+)(in) + NAD(+) + H(+) = 2 oxidized [2Fe-2S]-[ferredoxin] + Na(+)(out) + NADH
- RnfE, Na+-translocating ferredoxin:NAD+ oxidoreductase  RNF, RnfE subunit (COG4660; EC 7.2.1.2): AT746_RS05560 (WP_062477604.1, 230 aa)
  2 reduced [2Fe-2S]-[ferredoxin] + Na(+)(in) + NAD(+) + H(+) = 2 oxidized [2Fe-2S]-[ferredoxin] + Na(+)(out) + NADH
- RnfG, Na+-translocating ferredoxin:NAD+ oxidoreductase RNF, RnfG subunit (COG4659; EC 7.2.1.2): AT746_RS05565 (WP_062477607.1, 218 aa)
  2 reduced [2Fe-2S]-[ferredoxin] + Na(+)(in) + NAD(+) + H(+) = 2 oxidized [2Fe-2S]-[ferredoxin] + Na(+)(out) + NADH

Pathway or system: Na+-translocating Fd:NADH oxidoreductase.
